EMBL GEMs Actinopolymorpha alba DSM 45243: Glycine, serine, alanine, and threonine metabolism
Organism: Actinopolymorpha alba DSM 45243
4 reactions and 4 genes.
The model file names no subsystems; reactions are grouped by the subsystem or pathway that their identifiers have in BiGG, VMH, KEGG or MetaCyc, so a group may be only a fragment of its pathway.

1. Glycine C acetyltransferase  irreversible, EC 2.3.1.37
   L-2-Amino-3-oxobutanoate + CoA -> Acetyl-CoA + Glycine  (cytosol)
   Genes: WP_020576234.1

2. HSDx, EC 1.1.1.3
   L-Homoserine + NAD+ <-> L-Aspartate 4-semialdehyde + H+ + NADH  (cytosol)
   Genes: WP_020575204.1

3. L-allo-Threonine Aldolase, EC 4.1.2.5
   L-Allo-threonine -> Acetaldehyde + Glycine  (cytosol)
   Genes: WP_020573397.1 or WP_020573624.1

4. Threonine aldolase, EC 4.1.2.5
   L-Threonine -> Acetaldehyde + Glycine  (cytosol)
   Genes: WP_020573397.1 or WP_020573624.1

Genes: WP_020576234.1, WP_020575204.1, WP_020573397.1, WP_020573624.1